Organism: Aquisalimonas asiatica. Proteins placed by automatic annotation (unreviewed entries).

Sub-pathway: IMP from 5-formamido-1-(5-phospho-D-ribosyl)imidazole-4-carboxamide
Step 1 of 1: IMP cyclohydrolase (EC 3.5.4.10); phosphoribosylaminoimidazolecarboxamide formyltransferase (EC 2.1.2.3). Genes: purH (SAMN04488052_11189, A0A1H8VD57)
  IMP + H2O = 5-formamido-1-(5-phospho-D-ribosyl)imidazole-4-carboxamide [RHEA:18445]
  (6R)-10-formyltetrahydrofolate + 5-amino-1-(5-phospho-beta-D-ribosyl)imidazole-4-carboxamide = 5-formamido-1-(5-phospho-D-ribosyl)imidazole-4-carboxamide + (6S)-5,6,7,8-tetrahydrofolate [RHEA:22192]

Sub-pathway: N(1)-(5-phospho-D-ribosyl)glycinamide from 5-phospho-alpha-D-ribose 1-diphosphate
Step 1 of 2: amidophosphoribosyltransferase (EC 2.4.2.14). Genes: purF (SAMN04488052_102140, A0A1H8RMU9)
  5-phospho-beta-D-ribosylamine + L-glutamate + diphosphate = 5-phospho-alpha-D-ribose 1-diphosphate + L-glutamine + H2O [RHEA:14905]
Step 2 of 2: phosphoribosylamine--glycine ligase (EC 6.3.4.13). Genes: purD (SAMN04488052_11188, A0A1H8VD97)
  5-phospho-beta-D-ribosylamine + glycine + ATP = N(1)-(5-phospho-beta-D-ribosyl)glycinamide + ADP + phosphate + H(+) [RHEA:17453]

Sub-pathway: N(2)-formyl-N(1)-(5-phospho-D-ribosyl)glycinamide from N(1)-(5-phospho-D-ribosyl)glycinamide (10-formyl THF route)
Step 1 of 1: phosphoribosylglycinamide formyltransferase 1 (EC 2.1.2.2). Genes: purN (SAMN04488052_102112, A0A1H8RMH6)
  N(1)-(5-phospho-beta-D-ribosyl)glycinamide + (6R)-10-formyltetrahydrofolate = N(2)-formyl-N(1)-(5-phospho-beta-D-ribosyl)glycinamide + (6S)-5,6,7,8-tetrahydrofolate + H(+) [RHEA:15053]

Sub-pathway: 5-amino-1-(5-phospho-D-ribosyl)imidazole from N(2)-formyl-N(1)-(5-phospho-D-ribosyl)glycinamide
Step 1 of 2: phosphoribosylformylglycinamidine synthase (EC 6.3.5.3). Genes: purL (SAMN04488052_105113, A0A1H8U1L0)
  N(2)-formyl-N(1)-(5-phospho-beta-D-ribosyl)glycinamide + L-glutamine + ATP + H2O = 2-formamido-N(1)-(5-O-phospho-beta-D-ribosyl)acetamidine + L-glutamate + ADP + phosphate + H(+) [RHEA:17129]
Step 2 of 2: phosphoribosylformylglycinamidine cyclo-ligase (EC 6.3.3.1). Genes: purM (SAMN04488052_102111, A0A1H8RMF9)
  2-formamido-N(1)-(5-O-phospho-beta-D-ribosyl)acetamidine + ATP = 5-amino-1-(5-phospho-beta-D-ribosyl)imidazole + ADP + phosphate + H(+) [RHEA:23032]

Sub-pathway: 5-amino-1-(5-phospho-D-ribosyl)imidazole-4-carboxylate from 5-amino-1-(5-phospho-D-ribosyl)imidazole (N5-CAIR route)
Step 1 of 2: 5-(carboxyamino)imidazole ribonucleotide synthase (EC 6.3.4.18). Genes: purK (SAMN04488052_11379, A0A1H8VM44)
  5-amino-1-(5-phospho-beta-D-ribosyl)imidazole + hydrogencarbonate + ATP = 5-carboxyamino-1-(5-phospho-D-ribosyl)imidazole + ADP + phosphate + 2 H(+) [RHEA:19317]
Step 2 of 2: 5-(carboxyamino)imidazole ribonucleotide mutase (EC 5.4.99.18). Genes: purE (SAMN04488052_11380, A0A1H8VLR9)
  5-carboxyamino-1-(5-phospho-D-ribosyl)imidazole + H(+) = 5-amino-1-(5-phospho-D-ribosyl)imidazole-4-carboxylate [RHEA:13193]

Sub-pathway: 5-amino-1-(5-phospho-D-ribosyl)imidazole-4-carboxamide from 5-amino-1-(5-phospho-D-ribosyl)imidazole-4-carboxylate
Step 1 of 2: phosphoribosylaminoimidazolesuccinocarboxamide synthase (EC 6.3.2.6). Genes: purC (SAMN04488052_104396, A0A1H8TRV6)
  5-amino-1-(5-phospho-D-ribosyl)imidazole-4-carboxylate + L-aspartate + ATP = (2S)-2-[5-amino-1-(5-phospho-beta-D-ribosyl)imidazole-4-carboxamido]succinate + ADP + phosphate + 2 H(+) [RHEA:22628]
Step 2 of 2: adenylosuccinate lyase (EC 4.3.2.2). Genes: SAMN04488052_101505 (A0A1H8QDZ4)
  N(6)-(1,2-dicarboxyethyl)-AMP = fumarate + AMP [RHEA:16853]
  (2S)-2-[5-amino-1-(5-phospho-beta-D-ribosyl)imidazole-4-carboxamido]succinate = 5-amino-1-(5-phospho-beta-D-ribosyl)imidazole-4-carboxamide + fumarate [RHEA:23920]

Sub-pathway: formate from 10-formyl-5,6,7,8-tetrahydrofolate
Step 1 of 1: formyltetrahydrofolate deformylase (EC 3.5.1.10). Genes: purU (SAMN04488052_102363, A0A1H8RZF7)
  (6R)-10-formyltetrahydrofolate + H2O = (6S)-5,6,7,8-tetrahydrofolate + formate + H(+) [RHEA:19833]

Pathway: IMP biosynthesis via de novo pathway (purine metabolism) in Aquisalimonas asiatica.
